Pathway: Carotenoid biosynthesis - Kwoniella dejecticola
KEGG pathway kdj00906
Organism: Kwoniella dejecticola (Eukaryotes > Fungi > Basidiomycetes > Tremellomycetes)
The steps and any description are KEGG's general ones. This genome's genes are matched to them by orthology.
Class: Metabolism > Metabolism of terpenoids and polyketides

## Lycopene biosynthesis, geranylgeranyl-PP => lycopene (module M00097, complete in this genome)
(1) Geranylgeranyl diphosphate => Prephytoene diphosphate. 2 Geranylgeranyl diphosphate <=> Diphosphate + Prephytoene diphosphate (R02065, EC 2.5.1.32). Catalysed by 15-cis-phytoene synthase / lycopene beta-cyclase: I303_103490 (28967212).
(2) Prephytoene diphosphate => 15-cis-Phytoene. Prephytoene diphosphate <=> Diphosphate + 15-cis-Phytoene (R04218, EC 2.5.1.32). Catalysed by 15-cis-phytoene synthase / lycopene beta-cyclase: I303_103490.
(3) 15-cis-Phytoene => 15,9'-dicis-Phytofluene. Reaction R09653. No gene is listed for this step.
(4) 15,9'-dicis-Phytofluene => 9,15,9'-tricis-zeta-Carotene. Reaction R09654. No gene is listed for this step.
(5) 9,15,9'-tricis-zeta-Carotene => 9,9'-dicis-zeta-Carotene. Reaction R09655. No gene is listed for this step.
(6) 9,9'-dicis-zeta-Carotene => 7,9,9'-tricis-Neurosporene. Reaction R09656. No gene is listed for this step.
(7) 7,9,9'-tricis-Neurosporene => 7,9,7',9'-tetracis-Lycopene. Reaction R09658. No gene is listed for this step.
(8) 7,9,7',9'-tetracis-Lycopene => Lycopene. Reaction R07512. No gene is listed for this step.
(9) From the product of step 2: 15-cis-Phytoene => all-trans-Phytofluene. 15-cis-Phytoene + Acceptor <=> all-trans-Phytofluene + Reduced acceptor (R09692, EC 1.3.99.30). Catalysed by phytoene desaturase (3,4-didehydrolycopene-forming): I303_105674 (28969395).
(10) all-trans-Phytofluene => all-trans-zeta-Carotene. all-trans-Phytofluene + Acceptor <=> all-trans-zeta-Carotene + Reduced acceptor (R04787, EC 1.3.99.30). Catalysed by phytoene desaturase (3,4-didehydrolycopene-forming): I303_105674.
(11) all-trans-zeta-Carotene => all-trans-Neurosporene. all-trans-zeta-Carotene + Reduced acceptor + Oxygen <=> all-trans-Neurosporene + 2 H2O + Acceptor (R04798, EC 1.3.99.30). Catalysed by phytoene desaturase (3,4-didehydrolycopene-forming): I303_105674.
(12) all-trans-Neurosporene => Lycopene. all-trans-Neurosporene + Reduced acceptor + Oxygen <=> Lycopene + Acceptor + 2 H2O (R04800, EC 1.3.99.30). Catalysed by phytoene desaturase (3,4-didehydrolycopene-forming): I303_105674.

## Neurosporaxanthin biosynthesis, fungi, lycopene => neurosporaxanthin (module M01042, partly present)
(1) Lycopene => 3,4-Dehydrolycopene. Lycopene + Reduced acceptor + Oxygen <=> 3,4-Dehydrolycopene + Acceptor + H2O (R07518, EC 1.3.99.30). Catalysed by phytoene desaturase (3,4-didehydrolycopene-forming): I303_105674.
(2) 3,4-Dehydrolycopene <=> Torulene (R10508, EC 5.5.1.19). Catalysed by 15-cis-phytoene synthase / lycopene beta-cyclase: I303_103490.
(3) Torulene => 4'-Apo-beta,psi-caroten-4'-al. Reaction R09782. No gene is listed for this step.
(4) 4'-Apo-beta,psi-caroten-4'-al => Neurosporaxanthin. Reaction R09783. No gene is listed for this step.

## Further reactions
- Lycopene <=> gamma-Carotene (R05341, EC 5.5.1.19). Catalysed by 15-cis-phytoene synthase / lycopene beta-cyclase: I303_103490.
- gamma-Carotene <=> beta-Carotene (R03824, EC 5.5.1.19). Catalysed by 15-cis-phytoene synthase / lycopene beta-cyclase: I303_103490.
- Prephytoene diphosphate => 15-cis-Phytoene. Prephytoene diphosphate <=> all-trans-Phytoene + Diphosphate (R07270, EC 2.5.1.32). Catalysed by 15-cis-phytoene synthase / lycopene beta-cyclase: I303_103490.

## Modules complete in this genome
- Lycopene biosynthesis, geranylgeranyl-PP => lycopene (M00097)
